# Calcium signaling pathway - Onychostoma macrolepis
KEGG pathway omc04020
Organism: Onychostoma macrolepis (Eukaryotes > Animals > Fishes > Cypriniformes)
Genes are placed on KEGG's reference pathway by orthology. The organism may not use every step.
Class: Environmental Information Processing > Signal transduction

[Interactions and regulation (reference wiring, genes placed by orthology)]
- slc8a2b group (slc8a2b, slc8a1b, slc8a4a, slc8a2a, slc8a4b, slc8a1a, slc8a3) is linked to Sodium cation and Calcium cation (relation type not given).
- Calcium cation is linked to plcd4a group (plcd4a, plcd1b, plcd1a, plcd3a, plcd4b, plcd3b) and mcu (relation type not given).
- plcd4a group is linked to itpr1a group (itpr1a, itpr1b, itpr2, itpr3) via D-myo-Inositol 1,4,5-trisphosphate.
- plcd4a group is linked to prkcab group (prkcab, prkcaa, prkcbb, prkcba, prkcg) via Diacylglycerol.
- itpr1a group is linked to Calcium cation (relation type not given).
- prkcab group is linked to Calcium cation (relation type not given).
- chrm1b group (chrm1b, chrm1a, chrm3a, chrm3b, chrm5a, chrm5b, adrb1, adrb2b, adrb2a, adrb3a, adrb3b, drd1b, drd1a, hrh2b, hrh2a, htr4, htr5aa, htr5ab, htr6, adora2ab, adora2aa, adora2b, drd7, drd6b, drd5a, si:dkey-247m21.3, 131544982 [HTR4], 131548458 [HTR7], 131523296 [DRD5], 131544652 [DRD5]) activates gnas/gnal/131532999 [GNAL].
- gnas/gnal/131532999 [GNAL] activates adcy1a group (adcy1a, adcy1b, adcy2a, adcy2b, adcy3a, adcy7, adcy8, adcy9a, 131526673 [ADCY3], si:ch211-132f19.7, si:dkey-206f10.1, 131534865 [ADCY9]).
- adcy1a group is linked to prkacbb group (prkacbb, prkacaa, prkacab, prkacba) via 3',5'-Cyclic AMP.
- prkacbb group inhibits pln1/131522803 [PLN] by phosphorylation.
- pln1/131522803 [PLN] inhibits atp2a2b group (atp2a2b, atp2a1, atp2a3, atp2a2a, atp2a1l, si:dkey-28b4.8).
- atp2a2b group is linked to Calcium cation (relation type not given).
- atp2b3b group (atp2b3b, atp2b1a, atp2b3a, atp2b2, atp2b4, 131533855 [ATP2B]) is linked to Calcium cation (relation type not given).
- stim1a group (stim1a, stim1b, stim2b, 131535974 [STIM2]) activates orai1b/orai2.
- orai1b/orai2 is linked to Calcium cation (relation type not given).
- 131554077 [SLN] inhibits atp2a2b group.
- The complex of vdac1 group (vdac1, vdac2, vdac3, 131550892 [VDAC2], zgc:56235) + ppifb/ppifa + slc25a4 group (slc25a4, slc25a6, slc25a5, si:dkey-251i10.1) is linked to Calcium cation (relation type not given).
- tnnc1b group (tnnc1b, tnnc1a, tnnc2.2, 131532469 [TNNC2]) is linked to Calcium cation (relation type not given).
- cacna1c group (cacna1c, cacna1db, cacna1da, cacna1fb, cacna1fa, cacna1sa, cacna1sb) is linked to Calcium cation (relation type not given).
- cacna1c group activates ryr1b group (ryr1b, ryr1a, ryr2b, ryr2a, ryr3, 131522692 [RYR3]).
- ryr1b group is linked to Calcium cation (relation type not given).
- cacna1aa group (cacna1aa, cacna1ab, cacna1bb, cacna1ba, cacna1eb, cacna1ea) is linked to Calcium cation (relation type not given).
- cacna1g group (cacna1g, cacna1ha, cacna1ia, 131542155 [CACNA1I]) is linked to Calcium cation (relation type not given).
- chrna11 group (chrna11, chrna8, chrna7a, grin1a, grin1b, grin2aa, grin2ab, grin2ba, grin2bb, grin2ca, grin2cb, grin2db, grin2da, grin3a, grin3bb, grin3ba, p2rx1, p2rx2, p2rx3b, p2rx3a, p2rx4a, p2rx4b, p2rx8, p2rx5, p2rx7, 131533880 [CHRNA7]) is linked to Calcium cation (relation type not given).
- phkg1b group (phkg1b, phkg2, phkg1a, phka1a, phkb, phka2) binds calm1a group (calm1a, calm1b, calm3b, calml4b, calml4a, calm2b, calm2a, calm3a).
- calm1a group activates mylk4b group (mylk4b, mylk2, mylk5, mylkb, mylk3, mylka, mylk4a, 131532831 [MYLK]), pde1cb/pde1ca/pde1a and adcy1b group (adcy1a, adcy1b, adcy3a, adcy8, 131526673 [ADCY3], si:ch211-132f19.7, si:dkey-206f10.1).
- calm1a group is linked to Calcium cation (relation type not given).
- calm1a group binds nos1/nos2b/nos2a.
- ppp3ca group (ppp3ca, ppp3cca, ppp3ccb, ppp3cb, ppp3r1b, ppp3r1a, 131544242 [PPP3C]) binds calm1a group.
- ppp3ca group activates nfatc1 group (nfatc1, nfatc2a, nfatc3b, nfatc3a, nfatc4, 131543029 [NFATC2]) and tfeb by dephosphorylation.
- camk1ga group (camk1ga, camk1gb, camk1db, camk1da, camk1a, camk1b, camk2a, camk2b1, camk2d2, camk2d1, camk2b2, camk2g1, camk2g2, camk4, si:ch73-60h1.1) binds calm1a group.
- egf group (egf, tgfa, pdgfaa, pdgfbb, pdgfab, pdgfba, pdgfd, pdgfc, fgf1b, fgf1a, fgf2, fgf7, fgf10a, fgf22, fgf6a, fgf6b, fgf5, fgf10b, fgf8b, fgf3, fgf4, fgf20a, fgf17, fgf9, fgf18b, fgf8a, fgf18a, fgf16, fgf20b, fgf19, fgf21, fgf23, vegfaa, vegfab, vegfd, vegfc, ngfa, ngfb, hgfb, hgfa, mst1, gdnfb, gdnfa) activates egfra group (egfra, erbb2, erbb3b, erbb3a, erbb4a, pdgfra, pdgfrb, fgfr1a, fgfr1b, fgfr2, fgfr3, fgfr4, flt1, kdrl, flt4, kdr, ntrk1, ntrk2b, ntrk2a, ntrk3b, met, mst1ra, mst1rb, ret, 131533491 [EGFR], si:ch73-383l1.1, 131547520 [ERBB4]).
- egfra group activates plcg1/plcg2.
- plcg1/plcg2 is linked to itpr1a group via D-myo-Inositol 1,4,5-trisphosphate.
- plcg1/plcg2 is linked to prkcab group via Diacylglycerol.
- bdkrb2 group (bdkrb2, bdkrb1, chrm1b, chrm1a, chrm2b, chrm2a, chrm3a, chrm3b, adra1aa, adra1ab, adra1ba, adra1bb, adra1d, hrh1, htr2b, htr2ab, htr2cl1, htr2aa, agtr1a, agtr1b, grpr, cckar, cckbra, cckbrb, cxcr4a, cxcr4b, ednrab, ednraa, ntsr1, tacr1a, tacr1b, tacr2, tacr3a, tacr3l, avpr1aa, avpr1ab, oxtrb, oxtra, lhcgr, ptger1b, ptger1a, ptger3, ptgfr, tbxa2r, ptafr, trhra, trhr2, trhrb, ltb4r2b, ltb4r2a, cysltr3, cysltr1, cysltr2b, cysltr2a, grm1b, grm1a, grm5a, grm5b, 131528380 [F2R], 131529449 [F2R], si:dkey-63b1.1, 131545240 [NTSR1], 131545987 [TRHR]) activates gnaq group (gnaq, gna11b, gna14a, gna15.1, 131529876 [GNA11], 131541442 [GNA14]).
- gnaq group activates plcb4a group (plcb4a, plcb2, plcb4b, plcb1l, plcb3, 131522774 [PLCB]).
- plcb4a group is linked to itpr1a group via D-myo-Inositol 1,4,5-trisphosphate.
- plcb4a group is linked to prkcab group via Diacylglycerol.
- plce1 is linked to itpr1a group via D-myo-Inositol 1,4,5-trisphosphate.
- plce1 is linked to prkcab group via Diacylglycerol.
- plce1 is linked to 3',5'-Cyclic AMP (relation type not given).
- casq1b group (casq1b, casq1a, casq2, 131550439 [CASQ2]) binds the complex of trdn + unm_hu7910 + ryr1b group.
- ptk2ba/ptk2bb is linked to Calcium cation (relation type not given).
- 131533699 [CD38] is linked to ryr1b group via Cyclic ADP-ribose.
- 131533699 [CD38] is linked to ATP and NADH (relation type not given).
- 131533699 [CD38] is linked to tpcn1/tpcn2 via Nicotinic acid adenine dinucleotide phosphate.
- tpcn1/tpcn2 is linked to Calcium cation (relation type not given).
- sphk2/131535881 [SPHK] is linked to Sphingosine 1-phosphate (relation type not given).
- 1-Phosphatidyl-1D-myo-inositol 3,5-bisphosphate is linked to tpcn1/tpcn2 and mcoln1b group (mcoln1b, mcoln1a, mcoln2, mcoln3a, mcoln3b) (relation type not given).
- mcoln1b group is linked to Calcium cation (relation type not given).
- itpka group (itpka, itpkcb, itpkb, itpkca) is linked to Calcium cation (relation type not given).

[Genes]
- unm_hu7910 (131543532): aspartyl/asparaginyl beta-hydroxylase isoform X1 [K00476; EC 1.14.11.16]
- phkg1b (131528602): phosphorylase kinase, gamma 1b (muscle) isoform X1 [K00871; EC 2.7.11.19]
- phkg2 (131550802): phosphorylase b kinase gamma catalytic chain, liver/testis isoform [K00871; EC 2.7.11.19]
- phkg1a (131554045): phosphorylase kinase, gamma 1a (muscle) [K00871; EC 2.7.11.19]
- mylk4b (131527022): myosin light chain kinase 2, skeletal/cardiac muscle isoform X1 [K00907; EC 2.7.11.18]
- mylk2 (131532666): myosin light chain kinase 2, skeletal/cardiac muscle [K00907; EC 2.7.11.18]
- 131532831: myosin light chain kinase, smooth muscle-like [K00907; EC 2.7.11.18]
- mylk5 (131537833): myosin light chain kinase, smooth muscle [K00907; EC 2.7.11.18]
- mylkb (131541945): myosin light chain kinase, smooth muscle [K00907; EC 2.7.11.18]
- mylk3 (131543617): myosin light chain kinase 3 [K00907; EC 2.7.11.18]
- mylka (131546722): myosin light chain kinase, smooth muscle [K00907; EC 2.7.11.18]
- mylk4a (131554214): myosin light chain kinase 2, skeletal/cardiac muscle isoform X1 [K00907; EC 2.7.11.18]
- itpka (131522994): inositol-trisphosphate 3-kinase A [K00911; EC 2.7.1.127]
- itpkcb (131524435): inositol-trisphosphate 3-kinase Cb [K00911; EC 2.7.1.127]
- itpkb (131526998): inositol-trisphosphate 3-kinase B [K00911; EC 2.7.1.127]
- itpkca (131529453): inositol-trisphosphate 3-kinase C [K00911; EC 2.7.1.127]
- plcg1 (131531605): 1-phosphatidylinositol 4,5-bisphosphate phosphodiesterase gamma-1 isoform X1 [K01116; EC 3.1.4.11]
- 131533699: ADP-ribosyl cyclase/cyclic ADP-ribose hydrolase 1 [K01242; EC 3.2.2.6, 2.4.99.20]
- calm1a (131522864): calmodulin-1a [K02183]
- calm1b (131527089): calmodulin-1b [K02183]
- calm3b (131528884): calmodulin 3b (phosphorylase kinase, delta) [K02183]
- calml4b (131534460): calmodulin-like protein 4 isoform X1 [K02183]
- calml4a (131543599): calmodulin-like protein 4a [K02183]
- calm2b (131551280): calmodulin 2b, (phosphorylase kinase, delta) [K02183]
- calm2a (131552238): calmodulin 2a (phosphorylase kinase, delta) [K02183]
- calm3a (131554150): calmodulin 3a (phosphorylase kinase, delta) [K02183]
- ngfa (131532211): neurotrophin-7 isoform X1 [K02582]
- ngfb (131542543): nerve growth factor [K02582]
- prkcab (131535943): protein kinase C alpha type isoform X1 [K02677; EC 2.7.11.13]
- prkcaa (131542168): protein kinase C, alpha, a isoform X1 [K02677; EC 2.7.11.13]
- ntrk1 (131521577): high affinity nerve growth factor receptor isoform X1 [K03176; EC 2.7.10.1]
- 131528380: proteinase-activated receptor 1-like [K03914]
- 131529449: proteinase-activated receptor 1-like [K03914]
- bdkrb2 (131523461): bradykinin receptor B2 [K03916]
- bdkrb1 (131523625): bradykinin receptor B2 [K03916]
- si:dkey-63b1.1 (131527332): bradykinin receptor B2 [K03916]
- chrm1b (131541308): muscarinic acetylcholine receptor M1 [K04129]
- chrm1a (131553731): muscarinic acetylcholine receptor M1 [K04129]
- chrm2b (131534576): muscarinic acetylcholine receptor M2 [K04130]
- chrm2a (131538695): muscarinic acetylcholine receptor M2 [K04130]
- chrm3a (131522997): muscarinic acetylcholine receptor M3 [K04131]
- chrm3b (131550544): muscarinic acetylcholine receptor M3 [K04131]
- chrm5a (131523267): muscarinic acetylcholine receptor M5 [K04133]
- chrm5b (131527781): muscarinic acetylcholine receptor M5 [K04133]
- adra1aa (131545167): adrenoceptor alpha 1Aa [K04135]
- adra1ab (131548301): alpha-1A adrenergic receptor [K04135]
- adra1ba (131528994): alpha-1A adrenergic receptor [K04136]
- adra1bb (131553446): adrenoceptor alpha 1Bb [K04136]
- adra1d (131550397): alpha-1D adrenergic receptor [K04137]
- adrb1 (131550695): beta-1 adrenergic receptor [K04141]
- adrb2b (131528269): adrenoceptor beta 2, surface b isoform X1 [K04142]
- adrb2a (131553702): adrenoceptor beta 2, surface a [K04142]
- adrb3a (131546347): adrenergic receptor beta-3 [K04143]
- adrb3b (131548048): adrenergic receptor beta-3 [K04143]
- drd1b (131528871): dopamine receptor D1 [K04144]
- drd1a (131553588): dopamine receptor D1 [K04144]
- hrh1 (131549246): histamine receptor H1 [K04149]
- hrh2b (131548746): histamine receptor H2 [K04150]
- hrh2a (131553071): histamine receptor H2 [K04150]
- htr2b (131530127): 5-hydroxytryptamine receptor 2 [K04157]
- htr2ab (131542677): 5-hydroxytryptamine receptor 2 [K04157]
- htr2cl1 (131545053): 5-hydroxytryptamine receptor 2 [K04157]
- htr2aa (131547121): 5-hydroxytryptamine receptor 2 [K04157]
- si:dkey-247m21.3 (131529228): 5-hydroxytryptamine receptor 4 [K04160]
- 131544982: 5-hydroxytryptamine receptor 4 [K04160]
- htr4 (131552853): 5-hydroxytryptamine receptor 4 [K04160]
- htr5aa (131529972): 5-hydroxytryptamine receptor 5 [K04161]
- htr5ab (131543321): 5-hydroxytryptamine receptor 5 [K04161]
- htr6 (131532190): 5-hydroxytryptamine receptor 6 [K04162]
- 131548458: 5-hydroxytryptamine receptor 7 [K04163]
- agtr1a (131522147): type-1 angiotensin II receptor B [K04166]
- agtr1b (131533539): type-1 angiotensin II receptor A [K04166]
- grpr (131549426): gastrin-releasing peptide receptor [K04169]
- cxcr4a (131542452): C-X-C chemokine receptor type 4a [K04189]
- cxcr4b (131546929): C-X-C chemokine receptor type 4b [K04189]
- cckar (131543320): cholecystokinin A receptor [K04194]
- cckbra (131546900): cholecystokinin A receptor [K04194]
- cckbrb (131546931): cholecystokinin A receptor [K04194]
- ednrab (131532108): endothelin receptor type A [K04197]
- ednraa (131542306): endothelin receptor type A [K04197]
- ntsr1 (131532206): neurotensin receptor 1 [K04211]
- 131545240: neurotensin receptor 1 [K04211]
- tacr1a (131541583): tachykinin receptor 1 [K04222]
- tacr1b (131548783): tachykinin receptor 1 [K04222]
- tacr2 (131552293): tachykinin receptor 2 [K04223]
- tacr3a (131548434): tachykinin receptor 3 [K04224]
- tacr3l (131549048): tachykinin receptor 3 [K04224]
- avpr1aa (131534965): arginine vasopressin receptor 1A [K04226]
- avpr1ab (131538440): arginine vasopressin receptor 1A [K04226]
- oxtrb (131542380): oxytocin receptor [K04229]
- oxtra (131542600): oxytocin receptor [K04229]
- lhcgr (131552704): lutropin-choriogonadotropic hormone receptor [K04248]
- ptger1b (131536022): prostaglandin E receptor 1 [K04258]
- ptger1a (131542518): prostaglandin E receptor 1 [K04258]
- ptger3 (131542455): prostaglandin E receptor 3 [K04260]
- ptgfr (131549597): prostaglandin F receptor [K04262]
- tbxa2r (131530034): thromboxane A2 receptor [K04264]
- adora2ab (131529397): adenosine receptor A2a [K04266]
- adora2aa (131545592): adenosine receptor A2a [K04266]
- adora2b (131540947): adenosine receptor A2b [K04267]
- ptafr (131523219): platelet-activating factor receptor [K04279]
- trhra (131521920): thyrotropin-releasing hormone receptor [K04282]
- trhr2 (131524220): thyrotropin-releasing hormone receptor [K04282]
- trhrb (131525863): thyrotropin-releasing hormone receptor [K04282]
- 131545987: thyrotropin-releasing hormone receptor [K04282]
- ltb4r2b (131532320): leukotriene B4 receptor 2 [K04297]
- ltb4r2a (131545002): leukotriene B4 receptor 2 [K04297]
- cysltr3 (131541882): cysteinyl leukotriene receptor 1 [K04322]
- cysltr1 (131552850): cysteinyl leukotriene receptor 1 [K04322]
- cysltr2b (131520605): cysteinyl leukotriene receptor 2 [K04323]
- cysltr2a (131528761): cysteinyl leukotriene receptor 2 [K04323]
- cacna1aa (131538013): LOW QUALITY PROTEIN: voltage-dependent P/Q-type calcium channel subunit alpha-1A [K04344]
- cacna1ab (131549851): calcium channel, voltage-dependent, P/Q type, alpha 1A subunit, b isoform X1 [K04344]
- prkacbb (131524516): protein kinase, cAMP-dependent, catalytic, beta b [K04345; EC 2.7.11.11]
- prkacaa (131536154): LOW QUALITY PROTEIN: protein kinase, cAMP-dependent, catalytic, alpha, genome duplicate a [K04345; EC 2.7.11.11]
- prkacab (131540829): cAMP-dependent protein kinase catalytic subunit alpha isoform X1 [K04345; EC 2.7.11.11]
- prkacba (131549854): protein kinase, cAMP-dependent, catalytic, beta a [K04345; EC 2.7.11.11]
- ppp3ca (131528958): serine/threonine-protein phosphatase 2B catalytic subunit alpha isoform isoform X1 [K04348; EC 3.1.3.16]
- ppp3cca (131540463): protein phosphatase 3, catalytic subunit, gamma isozyme, a isoform X1 [K04348; EC 3.1.3.16]
- 131544242: serine/threonine-protein phosphatase 2B catalytic subunit [K04348; EC 3.1.3.16]
- ppp3ccb (131548457): protein phosphatase 3, catalytic subunit, gamma isozyme, b isoform X1 [K04348; EC 3.1.3.16]
- ppp3cb (131553469): LOW QUALITY PROTEIN: serine/threonine-protein phosphatase 2B catalytic subunit beta isoform [K04348; EC 3.1.3.16]
- egf (131552902): pro-epidermal growth factor isoform X1 [K04357]
- fgf7 (131524488): fibroblast growth factor 7 [K04358]
- fgf10a (131529034): fibroblast growth factor 10a [K04358]
- fgf22 (131530048): fibroblast growth factor 22 [K04358]
- fgf6a (131534121): fibroblast growth factor 6a [K04358]
- fgf6b (131539090): fibroblast growth factor 6b [K04358]
- fgf5 (131540358): LOW QUALITY PROTEIN: fibroblast growth factor 5 [K04358]
- fgf10b (131540645): fibroblast growth factor 10b [K04358]
- fgf8b (131542332): fibroblast growth factor 8b isoform X1 [K04358]
- fgf3 (131544446): fibroblast growth factor 3 [K04358]
- fgf4 (131544448): fibroblast growth factor 4 [K04358]
- fgf20a (131544465): fibroblast growth factor 20a [K04358]
- fgf17 (131545218): fibroblast growth factor 17 isoform X1 [K04358]
- fgf9 (131546610): fibroblast growth factor 7 isoform X1 [K04358]
- fgf18b (131547778): fibroblast growth factor 18b [K04358]
- fgf8a (131552303): fibroblast growth factor 8 isoform X1 [K04358]
- fgf18a (131552887): fibroblast growth factor 18a [K04358]
- fgf16 (131553489): fibroblast growth factor 16 [K04358]
- fgf20b (131553575): LOW QUALITY PROTEIN: fibroblast growth factor 20b [K04358]
- pdgfaa (131530560): platelet-derived growth factor alpha polypeptide a isoform X1 [K04359]
- pdgfbb (131536183): uncharacterized protein pdgfbb [K04359]
- pdgfab (131538005): platelet-derived growth factor alpha polypeptide b isoform X1 [K04359]
- ntrk2b (131540693): neurotrophic tyrosine kinase, receptor, type 2b isoform X1 [K04360; EC 2.7.10.1]
- ntrk2a (131546137): neurotrophic tyrosine kinase, receptor, type 2a isoform X1 [K04360; EC 2.7.10.1]
- egfra (131523087): epidermal growth factor receptor isoform X1 [K04361; EC 2.7.10.1]
- 131533491: epidermal growth factor receptor-like [K04361; EC 2.7.10.1]
- fgfr1a (131545319): fibroblast growth factor receptor 1-A isoform X1 [K04362; EC 2.7.10.1]
- fgfr1b (131548345): fibroblast growth factor receptor 1b [K04362; EC 2.7.10.1]
- pdgfra (131527390): platelet-derived growth factor receptor alpha [K04363; EC 2.7.10.1]
- nfatc1 (131526084): nuclear factor of activated T-cells, cytoplasmic 1 isoform X1 [K04446]
- camk2a (131528727): calcium/calmodulin-dependent protein kinase type II subunit alpha isoform X1 [K04515; EC 2.7.11.17]
- camk2b1 (131540475): calcium/calmodulin-dependent protein kinase (CaM kinase) II beta 1 isoform X1 [K04515; EC 2.7.11.17]
- camk2d2 (131543242): calcium/calmodulin-dependent protein kinase type II delta 2 chain isoform X1 [K04515; EC 2.7.11.17]
- camk2d1 (131544919): calcium/calmodulin-dependent protein kinase type II delta 1 chain isoform X1 [K04515; EC 2.7.11.17]
- camk2b2 (131548567): calcium/calmodulin-dependent protein kinase type II subunit beta isoform X1 [K04515; EC 2.7.11.17]
- camk2g1 (131551127): calcium/calmodulin-dependent protein kinase (CaM kinase) II gamma 1 isoform X1 [K04515; EC 2.7.11.17]
- camk2g2 (131552748): calcium/calmodulin-dependent protein kinase type II subunit gamma isoform X1 [K04515; EC 2.7.11.17]
- grm1b (131523116): metabotropic glutamate receptor 1 [K04603]
- grm1a (131527293): metabotropic glutamate receptor 1 [K04603]
- grm5a (131548474): metabotropic glutamate receptor 5 [K04604]
- grm5b (131554174): metabotropic glutamate receptor 5 [K04604]
- gnas (131542089): guanine nucleotide-binding protein G(s) subunit alpha isoform X1 [K04632]
- gnal (131532879): guanine nucleotide-binding protein G(olf) subunit alpha isoform X1 [K04633]
- 131532999: guanine nucleotide-binding protein G(olf) subunit alpha isoform X1 [K04633]
- gnaq (131541350): guanine nucleotide-binding protein G(q) subunit alpha [K04634]
- 131529876: guanine nucleotide-binding protein subunit alpha-11 isoform X1 [K04635]
- gna11b (131554152): guanine nucleotide-binding protein subunit alpha-11b [K04635]
- 131541442: guanine nucleotide-binding protein subunit alpha-14-like [K04636]
- gna14a (131546244): guanine nucleotide-binding protein subunit alpha-14 [K04636]
- gna15.1 (131529810): guanine nucleotide-binding protein subunit alpha-15.1 isoform X1 [K04637]
- sphk2 (131521990): sphingosine kinase 2 isoform X1 [K04718; EC 2.7.1.91]
- 131535881: sphingosine kinase 1 [K04718; EC 2.7.1.91]
- chrna11 (131525150): cholinergic receptor, nicotinic, alpha 11 [K04809]
- 131533880: neuronal acetylcholine receptor subunit alpha-7 isoform X1 [K04809]
- chrna8 (131540744): neuronal acetylcholine receptor subunit alpha-7 [K04809]
- chrna7a (131544278): neuronal acetylcholine receptor subunit alpha-7a isoform X1 [K04809]
- cacna1bb (131529438): voltage-dependent N-type calcium channel subunit alpha-1B isoform X1 [K04849]
- cacna1ba (131540658): calcium channel, voltage-dependent, N type, alpha 1B subunit, a isoform X1 [K04849]
- cacna1c (131538945): voltage-dependent L-type calcium channel subunit alpha-1C isoform X1 [K04850]
- cacna1db (131546233): voltage-dependent L-type calcium channel subunit alpha-1D isoform X1 [K04851]
- cacna1da (131549742): calcium channel, voltage-dependent, L type, alpha 1D subunit, a isoform X1 [K04851]
- cacna1eb (131525642): voltage-dependent R-type calcium channel subunit alpha-1E [K04852]
- cacna1ea (131545740): probable voltage-dependent R-type calcium channel subunit alpha-1E isoform X1 [K04852]
- cacna1fb (131546303): calcium channel, voltage-dependent, L type, alpha 1F subunit [K04853]
- cacna1fa (131546383): voltage-dependent L-type calcium channel subunit alpha-1D [K04853]
- cacna1g (131550723): voltage-dependent T-type calcium channel subunit alpha-1G [K04854]
- cacna1ha (131536840): LOW QUALITY PROTEIN: voltage-dependent T-type calcium channel subunit alpha-1H [K04855]
- cacna1ia (131535921): voltage-dependent T-type calcium channel subunit alpha-1I isoform X1 [K04856]
- 131542155: voltage-dependent T-type calcium channel subunit alpha-1I-like isoform X1 [K04856]
- cacna1sa (131531222): LOW QUALITY PROTEIN: calcium channel, voltage-dependent, L type, alpha 1S subunit, a [K04857]
- cacna1sb (131545431): calcium channel, voltage-dependent, L type, alpha 1S subunit, b [K04857]
- itpr1a (131541884): inositol 1,4,5-trisphosphate receptor type 1 isoform X1 [K04958]
- itpr1b (131548898): inositol 1,4,5-trisphosphate receptor type 1 [K04958]
- itpr2 (131524125): inositol 1,4,5-trisphosphate receptor type 2 [K04959]
- itpr3 (131546325): inositol 1,4,5-trisphosphate receptor type 3 [K04960]
- ryr1b (131523905): LOW QUALITY PROTEIN: ryanodine receptor 1b [K04961]
- ryr1a (131548534): ryanodine receptor 1 isoform X1 [K04961]
- ryr2b (131523200): ryanodine receptor 2 [K04962]
- ryr2a (131551579): LOW QUALITY PROTEIN: ryanodine receptor 2 [K04962]
- 131522692: LOW QUALITY PROTEIN: ryanodine receptor 3 [K04963]
- ryr3 (131527780): ryanodine receptor 3 isoform X1 [K04963]
- mcoln1b (131536002): mucolipin-1b [K04992]
- mcoln1a (131548002): mucolipin-1a [K04992]
- mcoln2 (131530025): mucolipin-2 [K04993]
- mcoln3a (131529038): mucolipin-3 isoform X1 [K04994]
- mcoln3b (131532030): mucolipin-3 [K04994]
- erbb2 (131550671): receptor tyrosine-protein kinase erbB-2 [K05083; EC 2.7.10.1]
- erbb3b (131532475): receptor tyrosine-protein kinase erbB-3b isoform X1 [K05084; EC 2.7.10.1]
- erbb3a (131542724): receptor tyrosine-protein kinase erbB-3a isoform X1 [K05084; EC 2.7.10.1]
- erbb4a (131540395): receptor tyrosine-protein kinase erbB-4 isoform X1 [K05085; EC 2.7.10.1]
- si:ch73-383l1.1 (131542171): receptor tyrosine-protein kinase erbB-4 [K05085; EC 2.7.10.1]
- 131547520: receptor tyrosine-protein kinase erbB-4-like isoform X1 [K05085; EC 2.7.10.1]
- pdgfrb (131553121): platelet-derived growth factor receptor beta isoform X1 [K05089; EC 2.7.10.1]
- fgfr2 (131552727): fibroblast growth factor receptor 2 [K05093; EC 2.7.10.1]
- fgfr3 (131552377): fibroblast growth factor receptor 3 isoform X1 [K05094; EC 2.7.10.1]
- fgfr4 (131529165): fibroblast growth factor receptor 4 [K05095; EC 2.7.10.1]
- flt1 (131532892): vascular endothelial growth factor receptor 1 isoform X1 [K05096; EC 2.7.10.1]
- kdrl (131553494): vascular endothelial growth factor receptor kdr-like [K05096; EC 2.7.10.1]
- flt4 (131553902): vascular endothelial growth factor receptor 3 isoform X1 [K05097; EC 2.7.10.1]
- kdr (131527360): vascular endothelial growth factor receptor 2 isoform X1 [K05098; EC 2.7.10.1]
- met (131533942): hepatocyte growth factor receptor isoform X1 [K05099; EC 2.7.10.1]
- mst1ra (131543077): macrophage-stimulating protein receptor isoform X1 [K05100; EC 2.7.10.1]
- mst1rb (131549185): macrophage-stimulating protein receptor [K05100; EC 2.7.10.1]
- ntrk3b (131544069): NT-3 growth factor receptor isoform X1 [K05101; EC 2.7.10.1]
- ret (131552326): proto-oncogene tyrosine-protein kinase receptor Ret isoform X1 [K05126; EC 2.7.10.1]
- grin1a (131528611): glutamate receptor ionotropic, NMDA 1a isoform X1 [K05208]
- grin1b (131540184): glutamate receptor ionotropic, NMDA 1b isoform X1 [K05208]
- grin2aa (131537919): LOW QUALITY PROTEIN: glutamate receptor ionotropic, NMDA 2A [K05209]
- grin2ab (131547947): glutamate receptor ionotropic, NMDA 2A [K05209]
- grin2ba (131536467): glutamate receptor ionotropic, NMDA 2B isoform X1 [K05210]
- grin2bb (131541557): LOW QUALITY PROTEIN: glutamate receptor, ionotropic, N-methyl D-aspartate 2B, genome duplicate b [K05210]
- grin2ca (131537891): LOW QUALITY PROTEIN: glutamate receptor, ionotropic, N-methyl D-aspartate 2Ca [K05211]
- grin2cb (131551362): glutamate receptor ionotropic, NMDA 2C [K05211]
- grin2db (131521211): glutamate receptor ionotropic, NMDA 2D [K05212]
- grin2da (131525975): glutamate receptor ionotropic, NMDA 2D isoform X1 [K05212]
- grin3a (131548712): LOW QUALITY PROTEIN: glutamate receptor ionotropic, NMDA 3A [K05213]
- grin3bb (131548907): glutamate receptor ionotropic, NMDA 3B [K05214]
- grin3ba (131551244): glutamate receptor ionotropic, NMDA 3B isoform X1 [K05214]
- p2rx1 (131540875): P2X purinoceptor 1 isoform X1 [K05215]
- p2rx2 (131541226): P2X purinoceptor 2 isoform X1 [K05216]
- p2rx3b (131541767): P2X purinoceptor 3b isoform X1 [K05217]
- p2rx3a (131553867): P2X purinoceptor 3a isoform X1 [K05217]
- p2rx4a (131529088): P2X purinoceptor 4a isoform X1 [K05218]
- p2rx4b (131546133): P2X purinoceptor 4b isoform X1 [K05218]
- p2rx8 (131520872): purinergic receptor P2X, ligand-gated ion channel, 8 [K05219]
- p2rx5 (131540056): P2X purinoceptor 5 [K05219]
- p2rx7 (131546132): P2X purinoceptor 7 [K05220]
- vegfaa (131522141): vascular endothelial growth factor A-A isoform X1 [K05448]
- vegfab (131538292): vascular endothelial growth factor Ab isoform X1 [K05448]
- vegfd (131549034): vascular endothelial growth factor D isoform X1 [K05449]
- vegfc (131549071): vascular endothelial growth factor C isoform X1 [K05449]
- pdgfd (131520569): platelet-derived growth factor D isoform X1 [K05450]
- pdgfc (131553973): platelet-derived growth factor C isoform X1 [K05450]
- gdnfb (131541163): glial cell line-derived neurotrophic factor [K05452]
- gdnfa (131548758): LOW QUALITY PROTEIN: glial cell line-derived neurotrophic factor [K05452]
- hgfb (131523876): hepatocyte growth factor isoform X1 [K05460]
- hgfa (131539107): hepatocyte growth factor a [K05460]
- 131523296: dopamine receptor D5 [K05840]
- drd7 (131540780): dopamine receptor D5 [K05840]
- 131544652: dopamine receptor D5 [K05840]
- drd6b (131551025): dopamine receptor D5 [K05840]
- drd5a (131553466): dopamine receptor D5 [K05840]
- slc8a2b (131520791): sodium/calcium exchanger 2b isoform X1 [K05849]
- slc8a1b (131523126): sodium/calcium exchanger 1b isoform X1 [K05849]
- slc8a4a (131528552): solute carrier family 8 member 4a [K05849]
- slc8a2a (131540989): sodium/calcium exchanger 2a isoform X1 [K05849]
- slc8a4b (131544764): solute carrier family 8 member 4b [K05849]
- slc8a1a (131548935): sodium/calcium exchanger 1a isoform X1 [K05849]
- slc8a3 (131552694): sodium/calcium exchanger 3 isoform X1 [K05849]
- atp2b3b (131532043): plasma membrane calcium-transporting ATPase 3b isoform X1 [K05850; EC 7.2.2.10]
- 131533855: plasma membrane calcium-transporting ATPase 1-like [K05850; EC 7.2.2.10]
- atp2b1a (131539340): plasma membrane calcium-transporting ATPase 1a isoform X1 [K05850; EC 7.2.2.10]
- atp2b3a (131545219): plasma membrane calcium-transporting ATPase 3a isoform X1 [K05850; EC 7.2.2.10]
- atp2b2 (131549167): plasma membrane calcium-transporting ATPase 2 isoform X1 [K05850; EC 7.2.2.10]
- atp2b4 (131549637): plasma membrane calcium-transporting ATPase 4 isoform X1 [K05850; EC 7.2.2.10]
- 131522803: cardiac phospholamban-like [K05852]
- pln1 (131526707): cardiac phospholamban [K05852]
- atp2a2b (131528557): sarcoplasmic/endoplasmic reticulum calcium ATPase 2b [K05853; EC 7.2.2.10]
- atp2a1 (131536270): sarcoplasmic/endoplasmic reticulum calcium ATPase 1 [K05853; EC 7.2.2.10]
- atp2a3 (131540379): sarcoplasmic/endoplasmic reticulum calcium ATPase 1 isoform X1 [K05853; EC 7.2.2.10]
- atp2a2a (131545542): sarcoplasmic/endoplasmic reticulum calcium ATPase 2 [K05853; EC 7.2.2.10]
- atp2a1l (131551336): ATPase sarcoplasmic/endoplasmic reticulum Ca2+ transporting 1, like isoform X1 [K05853; EC 7.2.2.10]
- si:dkey-28b4.8 (131554110): sarcoplasmic/endoplasmic reticulum calcium ATPase 2 [K05853; EC 7.2.2.10]
- plcd4a (131530368): LOW QUALITY PROTEIN: 1-phosphatidylinositol 4,5-bisphosphate phosphodiesterase delta-4 [K05857; EC 3.1.4.11]
- plcd1b (131531580): 1-phosphatidylinositol 4,5-bisphosphate phosphodiesterase delta-1b isoform X1 [K05857; EC 3.1.4.11]
- plcd1a (131532909): 1-phosphatidylinositol 4,5-bisphosphate phosphodiesterase delta-1a isoform X1 [K05857; EC 3.1.4.11]
- plcd3a (131536305): 1-phosphatidylinositol 4,5-bisphosphate phosphodiesterase delta-3-A isoform X1 [K05857; EC 3.1.4.11]
- plcd4b (131546657): 1-phosphatidylinositol 4,5-bisphosphate phosphodiesterase delta-4 [K05857; EC 3.1.4.11]
- plcd3b (131550952): 1-phosphatidylinositol 4,5-bisphosphate phosphodiesterase delta-3-A isoform X1 [K05857; EC 3.1.4.11]
- plcb4a (131522772): 1-phosphatidylinositol 4,5-bisphosphate phosphodiesterase beta-4 isoform X1 [K05858; EC 3.1.4.11]
- 131522774: 1-phosphatidylinositol 4,5-bisphosphate phosphodiesterase beta-1 [K05858; EC 3.1.4.11]
- plcb2 (131522892): 1-phosphatidylinositol 4,5-bisphosphate phosphodiesterase beta-2 isoform X1 [K05858; EC 3.1.4.11]
- plcb4b (131527425): 1-phosphatidylinositol 4,5-bisphosphate phosphodiesterase beta-4 isoform X1 [K05858; EC 3.1.4.11]
- plcb1l (131527426): 1-phosphatidylinositol 4,5-bisphosphate phosphodiesterase beta-1 [K05858; EC 3.1.4.11]
- plcb3 (131543713): 1-phosphatidylinositol 4,5-bisphosphate phosphodiesterase beta-3 isoform X1 [K05858; EC 3.1.4.11]
- plcg2 (131524740): 1-phosphatidylinositol 4,5-bisphosphate phosphodiesterase gamma-2 [K05859; EC 3.1.4.11]
- plce1 (131550859): 1-phosphatidylinositol 4,5-bisphosphate phosphodiesterase epsilon-1 isoform X1 [K05860; EC 3.1.4.11]
- vdac1 (131529251): voltage-dependent anion-selective channel protein 1 [K05862]
- slc25a4 (131539281): solute carrier family 25 (mitochondrial adenine nucleotide translocator), member 4/5/6/31 [K05863]
- si:dkey-251i10.1 (131540099): solute carrier family 25 (mitochondrial adenine nucleotide translocator), member 4/5/6/31 [K05863]
- slc25a6 (131547261): solute carrier family 25 (mitochondrial adenine nucleotide translocator), member 4/5/6/31 [K05863]
- slc25a5 (131552953): solute carrier family 25 (mitochondrial adenine nucleotide translocator), member 4/5/6/31 [K05863]
- tnnc1b (131531871): troponin C type 1b (slow) [K05865]
- tnnc1a (131532665): troponin C type 1a (slow) [K05865]
- camk4 (131541613): calcium/calmodulin-dependent protein kinase type IV [K05869; EC 2.7.11.17]
- si:ch73-60h1.1 (131548966): calcium/calmodulin-dependent protein kinase IV [K05869; EC 2.7.11.17]
- ptk2ba (131522807): protein-tyrosine kinase 2-beta isoform X1 [K05871; EC 2.7.10.2]
- ptk2bb (131526926): protein tyrosine kinase 2 beta, b [K05871; EC 2.7.10.2]
- ppp3r1b (131543458): calcineurin subunit B type 1b isoform X1 [K06268]
- ppp3r1a (131551948): calcineurin subunit B type 1 [K06268]
- phka1a (131543544): phosphorylase kinase alpha/beta subunit [K07190]
- phkb (131544329): phosphorylase kinase alpha/beta subunit [K07190]
- phka2 (131549561): phosphorylase kinase alpha/beta subunit [K07190]
- adcy1a (131527742): adenylate cyclase type 1 [K08041; EC 4.6.1.1]
- adcy1b (131550870): adenylate cyclase type 1b isoform X1 [K08041; EC 4.6.1.1]
- adcy2a (131521759): adenylate cyclase type 2 isoform X1 [K08042; EC 4.6.1.1]
- adcy2b (131525946): adenylate cyclase type 2b isoform X1 [K08042; EC 4.6.1.1]
- adcy3a (131522138): adenylate cyclase type 3 isoform X1 [K08043; EC 4.6.1.1]
- 131526673: adenylate cyclase 3 [K08043; EC 4.6.1.1]
- adcy7 (131544254): adenylate cyclase type 7 isoform X1 [K08047; EC 4.6.1.1]
- si:ch211-132f19.7 (131523720): adenylate cyclase type 8 isoform X1 [K08048; EC 4.6.1.1]
- si:dkey-206f10.1 (131526680): adenylate cyclase type 8 [K08048; EC 4.6.1.1]
- adcy8 (131551343): adenylate cyclase type 8 isoform X1 [K08048; EC 4.6.1.1]
- adcy9a (131529841): adenylate cyclase type 9 [K08049; EC 4.6.1.1]
- 131534865: adenylate cyclase 9 [K08049; EC 4.6.1.1]
- tgfa (131541840): protransforming growth factor alpha isoform X1 [K08774]
- camk1ga (131531260): calcium/calmodulin-dependent protein kinase IGa [K08794; EC 2.7.11.17]
- camk1gb (131532132): calcium/calmodulin-dependent protein kinase IGb isoform X1 [K08794; EC 2.7.11.17]
- camk1db (131534080): calcium/calmodulin-dependent protein kinase 1Db isoform X1 [K08794; EC 2.7.11.17]
- camk1da (131538583): calcium/calmodulin-dependent protein kinase type 1D [K08794; EC 2.7.11.17]
- camk1a (131542655): calcium/calmodulin-dependent protein kinase type 1 [K08794; EC 2.7.11.17]
- camk1b (131549271): calcium/calmodulin-dependent protein kinase type 1 isoform X1 [K08794; EC 2.7.11.17]
- ppifb (131550900): peptidyl-prolyl isomerase F (cyclophilin D) [K09565; EC 5.2.1.8]
- ppifa (131552228): peptidyl-prolyl isomerase F (cyclophilin D) [K09565; EC 5.2.1.8]
- 131532469: LOW QUALITY PROTEIN: troponin C, skeletal muscle-like [K12042]
- tnnc2.2 (131532470): troponin C, skeletal muscle [K12042]
- nos1 (131540926): nitric oxide synthase, brain [K13240; EC 1.14.13.39]
- nos2b (131520681): nitric oxide synthase 2b, inducible [K13241; EC 1.14.13.39]
- nos2a (131540748): LOW QUALITY PROTEIN: nitric oxide synthase 2a, inducible [K13241; EC 1.14.13.39]
- pde1cb (131526615): dual specificity calcium/calmodulin-dependent 3',5'-cyclic nucleotide phosphodiesterase 1A isoform X1 [K13755; EC 3.1.4.17]
- pde1ca (131533173): dual specificity calcium/calmodulin-dependent 3',5'-cyclic nucleotide phosphodiesterase 1A isoform X1 [K13755; EC 3.1.4.17]
- pde1a (131546487): dual specificity calcium/calmodulin-dependent 3',5'-cyclic nucleotide phosphodiesterase 1A isoform X1 [K13755; EC 3.1.4.17]
- tpcn2 (131544749): two pore channel protein 2 [K14077]
- 131550892: voltage-dependent anion-selective channel protein 2-like [K15040]
- vdac2 (131552418): voltage-dependent anion-selective channel protein 2 [K15040]
- vdac3 (131545296): voltage-dependent anion-selective channel protein 3 [K15041]
- zgc:56235 (131548454): voltage-dependent anion-selective channel protein 2-like isoform X1 [K15041]
- tfeb (131549002): transcription factor EB isoform X1 [K15590]
- orai1b (131548082): calcium release-activated calcium channel protein 1 [K16056]
- orai2 (131541531): protein orai-2 isoform X1 [K16057]
- stim1a (131520266): stromal interaction molecule 1a isoform X1 [K16059]
- stim1b (131528558): stromal interaction molecule 1b isoform X1 [K16059]
- tpcn1 (131540834): two pore channel protein 1 isoform X1 [K16896]
- nfatc2a (131531772): nuclear factor of activated T-cells, cytoplasmic 2 [K17332]
- 131543029: nuclear factor of activated T-cells, cytoplasmic 2 [K17332]
- nfatc3b (131534292): LOW QUALITY PROTEIN: nuclear factor of activated T-cells, cytoplasmic 3 [K17333]
- nfatc3a (131544966): nuclear factor of activated T-cells, cytoplasmic 3 isoform X1 [K17333]
- nfatc4 (131532531): nuclear factor of activated T-cells, cytoplasmic 4 [K17334]
- pdgfba (131531329): platelet-derived growth factor beta polypeptide a [K17386]
- 131535974: stromal interaction molecule 2 [K18196]
- stim2b (131544232): stromal interaction molecule 2 [K18196]
- fgf1b (131529050): fibroblast growth factor 1b [K18496]
- fgf1a (131553762): putative fibroblast growth factor 1 isoform X1 [K18496]
- fgf2 (131553310): fibroblast growth factor 2 [K18497]
- prkcbb (131536620): protein kinase C beta type isoform X1 [K19662; EC 2.7.11.13]
- prkcba (131539492): protein kinase C, beta a isoform X1 [K19662; EC 2.7.11.13]
- prkcg (131521212): protein kinase C alpha type isoform X1 [K19663; EC 2.7.11.13]
- mcu (131551842): calcium uniporter protein, mitochondrial [K20858]
- fgf23 (131539087): fibroblast growth factor 23 [K22428]
- fgf21 (131535991): fibroblast growth factor 21 [K22429]
- fgf19 (131544447): fibroblast growth factor 19 [K22603]
- 131554077: sarcolipin [K22642]
- mst1 (131541864): hepatocyte growth factor-like protein [K23441]
- casq2 (131546960): calsequestrin-2 isoform X1 [K23445]
- 131550439: calsequestrin-2-like isoform X1 [K23445]
- trdn (131526810): neurofilament heavy polypeptide isoform X1 [K23449]
- casq1b (131544564): calsequestrin 1 [K23468]
- casq1a (131551021): calsequestrin 1 [K23468]
